MapMan bin: Cell wall organisation > hemicellulose
Species: Ananas comosus
Database: MapMan bin assignment (PLAZA 5.0)
Identifier: 21.2
Parent bin: Cell wall organisation
Child terms with annotated genes: Cell wall organisation > hemicellulose > xyloglucan (28); Cell wall organisation > hemicellulose > xylan (48); Cell wall organisation > hemicellulose > heteromannan (31); Cell wall organisation > hemicellulose > mixed-linked glucan (1); Cell wall organisation > hemicellulose > arabinogalactan (13)

Cell wall organisation > hemicellulose > xyloglucan (28):
- Aco000966
- Aco001315
- Aco002703
- Aco006428
- Aco008242
- Aco008598
- Aco012001
- Aco013522
- Aco013526
- Aco014760
- Aco021266
- Aco026573
- LOC109707535 (uncharacterized LOC109707535)
- LOC109707689 (xyloglucan galactosyltransferase XLT2)
- LOC109711320 (probable xyloglucan glycosyltransferase 5)
- LOC109711417 (probable fucosyltransferase 7)
- LOC109712576 (probable xyloglucan glycosyltransferase 9)
- LOC109714469 (xyloglucan galactosyltransferase KATAMARI1 homolog)
- LOC109718341 (alpha-xylosidase 1)
- LOC109721717 (alpha-L-fucosidase 2)
- LOC109723473 (GDSL esterase/lipase At3g26430-like)
- LOC109723557 (probable glycosyltransferase 2)
- LOC109724126 (probable xyloglucan 6-xylosyltransferase 1)
- LOC109725929 (probable xyloglucan glycosyltransferase 6)
- LOC109726691 (probable glycosyltransferase 2)
- LOC109726963 (probable xyloglucan endotransglucosylase/hydrolase protein 32)
- LOC109726969 (xyloglucan glycosyltransferase 4-like)
- LOC109728132 (protein ALTERED XYLOGLUCAN 4-like)

Cell wall organisation > hemicellulose > xylan (48):
- Aco000560
- Aco001599
- Aco001801
- Aco001820
- Aco002511
- Aco002575
- Aco004010
- Aco004498
- Aco006680
- Aco006766
- Aco006794
- Aco011476
- Aco011772
- Aco012477
- Aco012495
- Aco012680
- Aco012681
- Aco013685
- Aco013689
- Aco014086
- Aco018689
- Aco019346
- Aco020527
- Aco021302
- Aco021833
- Aco025366
- Aco027717
- Aco030383
- LOC109706689 (uncharacterized LOC109706689)
- LOC109708247 (probable galacturonosyltransferase-like 3)
- LOC109708665 (probable galacturonosyltransferase-like 4)
- LOC109709022 (probable beta-1,4-xylosyltransferase IRX9)
- LOC109711549 (probable galacturonosyltransferase-like 6)
- LOC109713503 (uncharacterized LOC109713503)
- LOC109714935 (probable galacturonosyltransferase-like 1)
- LOC109716265 (UDP-glucuronate:xylan alpha-glucuronosyltransferase 1-like)
- LOC109718874 (UDP-glucuronate:xylan alpha-glucuronosyltransferase 2-like)
- LOC109719914 (probable galacturonosyltransferase-like 4)
- LOC109721492 (UDP-glucuronate:xylan alpha-glucuronosyltransferase 2-like)
- LOC109722327 (probable glucuronosyltransferase Os01g0675500)
- LOC109723712 (protein ESKIMO 1)
- LOC109723755 (protein trichome birefringence-like 3)
- LOC109724186 (probable glucuronosyltransferase Os05g0123100)
- LOC109724441 (protein REDUCED WALL ACETYLATION 1-like)
- LOC109726136 (probable galacturonosyltransferase-like 9)
- LOC109726152 (UDP-glucuronate:xylan alpha-glucuronosyltransferase 1)
- LOC109726552 (probable beta-1,4-xylosyltransferase IRX10)
- LOC109728232 (protein trichome birefringence-like 28)

Cell wall organisation > hemicellulose > heteromannan (31):
Aco000706, Aco000809, Aco001095, Aco001096, Aco004149, Aco005525, Aco006198, Aco009610, Aco012178, Aco012320, Aco016995, Aco030607, LOC109707877, LOC109708600, LOC109709815, LOC109711933, LOC109712122, LOC109716334, LOC109717652, LOC109718598, LOC109719027, LOC109719303, LOC109720069, LOC109721321, LOC109721909,
LOC109722483, LOC109725760, LOC109726347, LOC109726348, LOC109727180, LOC109727242

Cell wall organisation > hemicellulose > mixed-linked glucan (1):
Aco003205

Cell wall organisation > hemicellulose > arabinogalactan (13):
- LOC109718805 (probable beta-1,3-galactosyltransferase 2)
- Aco012551
- Aco007790
- LOC109722864 (uncharacterized LOC109722864)
- LOC109710786 (probable beta-1,3-galactosyltransferase 8)
- LOC109709791 (sialyltransferase-like protein 1)
- LOC109716532 (probable beta-1,3-galactosyltransferase 12)
- Aco000367
- LOC109713135 (probable beta-1,3-galactosyltransferase 2)
- Aco026905
- LOC109717242 (beta-arabinofuranosyltransferase RAY1)
- LOC109726779 (beta-1,3-galactosyltransferase 7-like)
- LOC109715834 (probable beta-1,3-galactosyltransferase 2)
